NAD(+) biosynthesis in Porphyromonas catoniae ATCC 51270

Class: Cofactor biosynthesis. Proteins placed by automatic annotation (unreviewed entries).

Sub-pathway: nicotinate D-ribonucleotide from nicotinate
Step 1 of 1: nicotinate phosphoribosyltransferase (EC 6.3.4.21). Genes: pncB (HMPREF0636_0757, Z4WTJ0)
  5-phospho-alpha-D-ribose 1-diphosphate + nicotinate + ATP + H2O = nicotinate beta-D-ribonucleotide + ADP + phosphate + diphosphate [RHEA:36163]

Sub-pathway: deamido-NAD(+) from nicotinate D-ribonucleotide
Step 1 of 1: nicotinate-nucleotide adenylyltransferase (EC 2.7.7.18). Genes: nadD (HMPREF0636_0756, Z4WTR4)
  nicotinate beta-D-ribonucleotide + ATP + H(+) = deamido-NAD(+) + diphosphate [RHEA:22860]

Sub-pathway: NAD(+) from deamido-NAD(+) (L-Gln route)
Step 1 of 1: NAD(+) synthase (glutamine-hydrolyzing) (EC 6.3.5.1). Genes: nadE (HMPREF0636_1254, Z4WUR2)
  deamido-NAD(+) + L-glutamine + ATP + H2O = L-glutamate + AMP + diphosphate + NAD(+) + H(+) [RHEA:24384]
